Pathway: Oxidative phosphorylation - Brettanomyces nanus
KEGG pathway bnn00190
Organism: Brettanomyces nanus (Eukaryotes > Fungi > Ascomycetes > Pichiomycetes)
Projected from a reference pathway through KEGG orthologs, so not all of it need apply to this organism.
Class: Metabolism > Energy metabolism

Reactions:
- Succinate + Quinone => Fumarate + Hydroquinone. Quinone + Succinate <=> Hydroquinone + Fumarate (R02164, EC 1.3.5.1). Catalysed by succinate dehydrogenase (ubiquinone) flavoprotein subunit: SDH1 (FOA43_004408); succinate dehydrogenase (ubiquinone) iron-sulfur subunit: SDH2 (FOA43_002758); succinate dehydrogenase (ubiquinone) cytochrome b560 subunit: FOA43_002906; succinate dehydrogenase (ubiquinone) membrane anchor subunit: FOA43_002247.
- Ubiquinone + NADH + H+ => Ubiquinol + NAD+. Ubiquinone + NADH + H+ + 4 H+ <=> Ubiquinol + NAD+ + 4 H+ (R11945, EC 7.1.1.2). Catalysed by NADH dehydrogenase (ubiquinone) Fe-S protein 1: NUO78 (FOA43_004422); NADH dehydrogenase (ubiquinone) Fe-S protein 2: NUO49 (FOA43_001236); NADH dehydrogenase (ubiquinone) Fe-S protein 3: ALI1 (FOA43_004531); NADH dehydrogenase (ubiquinone) Fe-S protein 7: FOA43_001202; NADH dehydrogenase (ubiquinone) flavoprotein 1: NUO51 (FOA43_001028); NADH dehydrogenase (ubiquinone) flavoprotein 2: FOA43_003341.
- Ubiquinone + Succinate <=> Ubiquinol + Fumarate (R13223, EC 1.3.5.1). Catalysed by succinate dehydrogenase (ubiquinone) flavoprotein subunit: SDH1; succinate dehydrogenase (ubiquinone) iron-sulfur subunit: SDH2.

Other genes on the map:
- FOA43_003415: uncharacterized protein [K03937]
- FOA43_004631: uncharacterized protein [K03938]
- FOA43_001219: uncharacterized protein [K03939]
- FOA43_002774: uncharacterized protein [K03946]
- FOA43_003054: uncharacterized protein [K03949]
- FOA43_004617: uncharacterized protein [K03950]
- FOA43_003175: uncharacterized protein [K03952]
- FOA43_001834: uncharacterized protein [K03953]
- FOA43_004182: uncharacterized protein [K03955]
- FOA43_000508: uncharacterized protein [K03955]
- FOA43_004102: uncharacterized protein [K11352]
- FOA43_000599: uncharacterized protein [K11353]
- FOA43_001376: uncharacterized protein [K03963]
- FOA43_000454: uncharacterized protein [K03964]
- FOA43_001450: uncharacterized protein [K03965]
- FOA43_003287: uncharacterized protein [K03885; EC 1.6.5.9]
- RIP1 (FOA43_001025): ubiquinol--cytochrome-c reductase catalytic subunit rip1 [K00411; EC 7.1.1.8]
- CYT1 (FOA43_001130): cytochrome c1 [K00413]
- FOA43_004545: uncharacterized protein [K00414]
- FOA43_001148: uncharacterized protein [K00415]
- FOA43_003522: uncharacterized protein [K00416]
- FOA43_000949: uncharacterized protein [K00417]
- QCR8 (FOA43_004764): ubiquinol--cytochrome-c reductase subunit 8 [K00418]
- QCR9 (FOA43_002541): qcr9 subunit 9 of the ubiquinol cytochrome-c reductase complex [K00419]
- FOA43_000641: uncharacterized protein [K02257; EC 2.5.1.141]
- FOA43_004511: uncharacterized protein [K02263]
- COX6 (FOA43_004176): Cytochrome c oxidase subunit 6 [K02264]
- COX4 (FOA43_003344): Cytochrome c oxidase subunit 4 [K02265]
- FOA43_003347: uncharacterized protein [K02266]
- COX12 (FOA43_004674): Cytochrome c oxidase subunit 6B [K02267]
- FOA43_003849: uncharacterized protein [K02272]
- COX11 (FOA43_004357): Cytochrome c oxidase assembly protein cox11, mitochondrial [K02258]
- FOA43_002209: uncharacterized protein [K02259; EC 1.17.99.9]
- CYC1 (FOA43_004145): iso-1-cytochrome c [K08738]
- ATP1 (FOA43_002922): Alpha subunit of the F1 sector of mitochondrial F1F0 ATP synthase [K02132]
- ATP2 (FOA43_003378): atp2, beta subunit of the F1 sector of mitochondrial F1F0 ATP synthase [K02133; EC 7.1.2.2]
- ATP3 (FOA43_000049): atp3 gamma subunit of the F1 sector of mitochondrial F1F0 ATP synthase [K02136]
- ATP16 (FOA43_004142): delta subunit of the central stalk of mitochondrial F1F0 ATP synthase, atp16 [K02134]
- ATP5 (FOA43_002988): ATP synthase F0 subcomplex subunit OSCP atp5 [K02137]
- ATP4 (FOA43_003164): atp4 subunit B of the stator stalk of mitochondrial F1F0 ATP synthase [K02127]
- ATP7 (FOA43_003111): ATP synthase D subunit [K02138]
- FOA43_004711: uncharacterized protein [K02139]
- FOA43_000936: uncharacterized protein [K02140]
- FOA43_001571: uncharacterized protein [K02141]
- TFP1 (FOA43_001134): Vacuolar H+-ATPase V1 sector, subunit A [K02145; EC 7.1.2.2]
- VMA2 (FOA43_003425): Vacuolar ATP synthase subunit B [K02147]
- FOA43_000931: uncharacterized protein [K02148]
- VMA8 (FOA43_003764): H(+)-transporting V1 sector ATPase subunit D [K02149]
- VMA4 (FOA43_001494): V-ATPase V1 sector subunit E [K02150]
- VMA7 (FOA43_000647): H(+)-transporting V1 sector ATPase subunit F [K02151]
- FOA43_004452: uncharacterized protein [K02152]
- FOA43_002881: uncharacterized protein [K02144]
- FOA43_000801: uncharacterized protein [K02154]
- FOA43_000884: uncharacterized protein [K02154]
- VMA3 (FOA43_003705): H(+)-transporting V0 sector ATPase subunit C [K02155]
- VMA11 (FOA43_000122): v-type proton ATPase 16 kDa proteolipid subunit 2 [K02155]
- VMA16 (FOA43_002716): H(+)-transporting V0 sector ATPase subunit c'' [K03661]
- VMA6 (FOA43_004457): H(+)-transporting V0 sector ATPase subunit D [K02146]
- PMA1_2 (FOA43_002733): plasma membrane H+-ATPase [K01535; EC 7.1.2.1]
- PMA1_1 (FOA43_000392): plasma membrane H+-ATPase [K01535; EC 7.1.2.1]
- FOA43_004680: uncharacterized protein [K01507; EC 3.6.1.1]
- IPP1 (FOA43_001119): Inorganic pyrophosphatase [K01507; EC 3.6.1.1]

Modules complete in this genome:
- Succinate dehydrogenase (ubiquinone) (M00148)
